L-homocysteine biosynthesis in Sulfitobacter marinus

Class: Amino-acid biosynthesis. Proteins placed by automatic annotation (unreviewed entries).

Sub-pathway: L-homocysteine from S-adenosyl-L-homocysteine
Step 1 of 1: adenosylhomocysteinase (EC 3.13.2.1). Genes: ahcY (SAMN04488040_2040, A0A1I6T3W4)
  S-adenosyl-L-homocysteine + H2O = L-homocysteine + adenosine [RHEA:21708]
